AGORA2 Mycoplasma pneumoniae M129 B7, a genome-scale metabolic model of Mycoplasma pneumoniae M129 B7: subsystems with one or two reactions
Reactions are grouped by the subsystem they have in other AGORA2 strains.

Ubiquinone and other terpenoid-quinone biosynthesis
- 2-Demethylmenaquinone 8 + S-Adenosyl-L-methionine <=> S-Adenosyl-L-homocysteine + H+ + Menaquinone 8 in the cytoplasm. S-adenosylmethione:2-demthylmenaquinone methyltransferase (menaquinone 8), no gene assigned.

Glutathione metabolism
- L-cysteinylglycine + H2O => L-cysteine + Glycine in the cytoplasm. Alanyl Aminopeptidase (Cys-Gly) (EC 3.4.11.1, 3.4.11.2, 3.4.11.23, 3.4.13.-, 3.4.13.18), encoded by map [WP_010874543.1] or C985_RS01080 or C985_RS03290 or C985_RS02710.
- 2 Reduced glutathione + NADP+ <=> Oxidized glutathione + H+ + NADPH in the cytoplasm. glutathione disulfide reductase (EC 1.8.1.7), no gene assigned.

Flavonoid, isoflavonoid, and polyphenol metabolism
- S-Adenosyl-L-methionine + zymosterol <=> S-Adenosyl-L-homocysteine + Fecosterol + H+ in the cytoplasm. S-Adenosyl-L-methionine:zymosterol C-methyltransferase, encoded by C985_RS01835 or EXC43_RS02120 [WP_010874676.1].
- S-Adenosyl-L-methionine + Cycloartenol <=> 24-Methylenecycloartanol + S-Adenosyl-L-homocysteine + H+ in the cytoplasm. S-Adenosyl-L-methionine: Cycloartenol Methyltransferase, encoded by C985_RS01835 or EXC43_RS02120 [WP_010874676.1].

Alanine and aspartate metabolism
- L-aspartate + ATP + Ammonium => ADP + L-asparagine + H+ + phosphate in the cytoplasm. L Aspartate ammonia ligase ADP forming, irreversible, no gene assigned.

Atrazine degradation
- Biuret + H2O <=> Allophanate + Ammonium in the cytoplasm. biuret amidohydrolase, encoded by def [WP_014574917.1] or C985_RS01385.
- Biuret + H2O + H+ <=> CO2 + Ammonium + Urea in the cytoplasm. Biuret amidohydrolase, encoded by def [WP_014574917.1] or C985_RS01385.

Beta-alanine metabolism
- beta-Alanopine + H2O + NAD+ <=> beta-alanine + H+ + NADH + Pyruvate in the cytoplasm. N-(D-1-carboxyethyl)-beta-alanine:NAD+ oxidoreductase(beta-alanine-forming), encoded by C985_RS01690 or EXC43_RS02115 [WP_010874677.1] or C985_RS01840.

Transport
- Cu2+ [extracellular] + H+ [cytoplasm] <=> Cu2+ [cytoplasm] + H+ [extracellular]. copper transport out via proton antiport reversible, no gene assigned.

N-glycan degradation
- Dolichyl phosphate D-mannose, human liver homolog + 10 H2O <=> dolichyl phosphate(2-) + 10 H+ + 10 D-Mannose in the cytoplasm. Dolichyl-beta-D-mannosyl-phosphate dolichylphosphohydrolase, no gene assigned.

Drug metabolism
- Gemcitabine + H2O + H+ => 2,2-Difluorodeoxyuridine + Ammonium in the cytoplasm. Cytidine Deaminase (Gemcitabine), encoded by 1238993.3.75.peg.

Glutamate metabolism
- ATP + L-glutamate + H+ <=> ADP + L-Glutamyl 1-phosphate in the cytoplasm. ATP:L-glutamate 1-phosphotransferase, encoded by C985_RS02460 or WP_010874785.1.

Urea cycle
- L-Glutamate 5-semialdehyde => 1-Pyrroline-5-carboxylate + H2O + H+ in the cytoplasm. L-Glutamate 5-Semialdehyde Dehydratase (Spontaneous), no gene assigned.
- Carbamoyl phosphate + Ornithine <=> L-citrulline + H+ + phosphate in the cytoplasm. ornithine carbamoyltransferase (EC 2.1.3.3), encoded by 1238993.3.350_21.peg.

Galactose metabolism
- D-Glucose 1-phosphate + H+ + UTP <=> Diphosphate + UDPglucose in the cytoplasm. UTP-Glucose-1-Phosphate Uridylyltransferase (EC 2.7.7.9), encoded by C985_RS03780 or WP_010875024.1.
- UDPglucose <=> UDP-D-galactose(2-) in the cytoplasm. UDPglucose 4-Epimerase (EC 5.1.3.2), encoded by C985_RS01445 or galE [WP_010874614.1].

Glycine, serine, alanine, and threonine metabolism
- L-serine + 5,6,7,8-Tetrahydrofolate <=> Glycine + H2O + 5,10-Methylenetetrahydrofolate in the cytoplasm. Glycine Hydroxymethyltransferase, Reversible (EC 2.1.2.1), encoded by 1238993.3.666.peg.

tRNA Charging
- ATP + L-glutamate + tRNA (Glu) => AMP + L-Glutamyl-tRNA(Glu) + Diphosphate in the cytoplasm. Glutamyl-tRNA synthetase (EC 6.1.1.17), encoded by C985_RS03835.

N-glycan metabolism
- dolichyl phosphate(2-) + GDP-alpha-D-mannose(2-) => Dolichyl phosphate D-mannose, human liver homolog + GDP in the cytoplasm. GDPmannose:Dolichyl-Phosphate O-Beta-D-Mannosyltransferase (EC 2.4.1.83), no gene assigned.

Lipopolysaccharide biosynthesis
- CTP + 3-Deoxy-D-manno-2-octulosonate => CMP-3-deoxy-D-manno-octulosonate + Diphosphate in the cytoplasm. 3-deoxy-manno-octulosonate cytidylyltransferase (EC 2.7.7.38), encoded by C985_RS03615 or WP_010874994.1.

Terpenoid backbone biosynthesis
- 2-phospho-4-(cytidine 5-diphospho)-2-C-methyl-D-erythritol => 2-C-methyl-D-erythritol 2,4-cyclodiphosphate + CMP in the cytoplasm. 2-C-methyl-D-erythritol 2,4-cyclodiphosphate synthase (EC 4.6.1.12), encoded by C985_RS03815.
- H2O + O2 + Prenyl-L-cysteine => L-cysteine + Hydrogen peroxide + Prenal in the cytoplasm. S-prenyl-L-cysteine:oxygen oxidoreductase, encoded by msrA [WP_010874964.1].

Chloroalkane and chloroalkene degradation
- Acetaldehyde + CO2 => H+ + 3-oxopropanoate in the cytoplasm. 3-oxopropanoate synthase (EC 4.1.1.-), no gene assigned.

Histone phosphorylation
- ATP + Protein histidine => ADP + H+ + Protein N-pros-phosphohistidine in the cytoplasm. ATP:protein-L-histidine N(pi)-phosphotransferase, encoded by WP_010874890.1 or C985_RS03085.

Vitamin B6 metabolism
- Glyceraldehyde 3-phosphate + L-glutamine + D-ribulose 5-phosphate(2-) => L-glutamate + 3 H2O + H+ + phosphate + Pyridoxal 5-phosphate in the cytoplasm. Pyridoxine biosynthesis glutamine amidotransferase (EC 2.4.2.-), no gene assigned.

Oxidative phosphorylation
- H2O + Diphosphate => H+ + 2 phosphate in the cytoplasm. Inorganic Diphosphatase (EC 3.6.1.1), encoded by C985_RS03055 or WP_010874884.1.

Nucleotide sugar metabolism
- ATP + alpha-D-Ribose 5-phosphate <=> ADP + H+ + D-Ribose 1,5-bisphosphate in the cytoplasm. ATP:D-ribose-5-phosphate 1-phosphotransferase, encoded by C985_RS00235 or EXC43_RS03675 [WP_014325306.1].

Lipoate metabolism
- ATP + Lipoate <=> lipoyl-AMP(1-) + Diphosphate in the cytoplasm. RE1944 (EC 2.3.1.65), encoded by C985_RS02230.

ROS detoxification
- Hydrogen peroxide + Reduced thioredoxin => 2 H2O + Oxidized thioredoxin in the cytoplasm. hydrogen peroxide reductase (thioredoxin) (EC 1.11.1.7), encoded by C985_RS01475.